Transport of Mature mRNA Derived from an Intronless Transcript

Organism: Rattus norvegicus
Source: Reactome R-RNO-159231

Inferred computationally, by protein orthology, from the curated human pathway; names of forms and residue numbers follow that pathway's proteins.

Part of: Transport of Mature mRNAs Derived from Intronless Transcripts

Steps in order:

Step 1. Docking of the Mature intronless derived transcript derived mRNA, TAP and Aly/Ref at the NPC
Equation: Mature intronless derived mRNA complex + NXF1 + ALYREF -> CPSF + Nucleoplasmic mature intronless derived mRNA:TAP:Aly/Ref complex + Cap Binding Complex (CBC)
Location: nucleoplasm
Activators (+): Nuclear Pore Complex (NPC) [nuclear envelope]
Where:
  Mature intronless derived mRNA complex = complex of CPSF, Cap Binding Complex (CBC), Mature intronless transcript derived mRNA
  CPSF = complex of SYMPK, CPSF4, CPSF2, CPSF1, Ghost homologue of WDR33, CPSF3, FIP1L1
  Cap Binding Complex (CBC) = complex of NCBP1, NCBP2
  Nucleoplasmic mature intronless derived mRNA:TAP:Aly/Ref complex = complex of NXF1, ALYREF, Mature intronless transcript derived mRNA
  Nuclear Pore Complex (NPC) = complex of 16 Nup42, 16 NUP188, 8 NUP98-4, 8 NUP214, 16 TPR, 32 Nup107-160 complex, 8 NUP153, 8 AAAS(1-546), 32 NDC1, 16 Ghost homologue of SEH1L-2, 32 NUP88, 16 POM121, 48 RAE1, 32 Nup62 Complex, 32 NUP50, 16 NUP210, 32 Nup93 complex, 8 RANBP2
  Nup107-160 complex = complex of NUP85, NUP160, NUP107, NUP133, NUP37, SEC13, NUP43, Ghost homologue of SEH1L-1, NUP98-5
  Nup62 Complex = complex of NUP58-1, NUP62, NUP54
  Nup93 complex = complex of NUP205, NUP155, NUP35, NUP93
Evidence (PubMed): 11014198, 15120988
Follows, from another pathway: Cleavage and polyadenylation of Intronless Pre-mRNA (in Processing of Intronless Pre-mRNAs)
Leads to: step 2

Step 2. Transport of the Mature intronless transcript derived mRNA:TAP:Aly/Ref Complex through the NPC
Equation: Nucleoplasmic mature intronless derived mRNA:TAP:Aly/Ref complex [nucleoplasm] -> Mature intronless derived mRNA:TAP:Aly/Ref complex [cytosol]
Activators (+): Nuclear Pore Complex (NPC) [nuclear envelope]
Where:
  Mature intronless derived mRNA:TAP:Aly/Ref complex = complex of Mature intronless derived mRNA, ALYREF, NXF1
Evidence (PubMed): 2017161, 23804756
Leads to: step 3

Step 3. Release of the Mature intronless derived mRNA, TAP, and Aly/Ref from the NPC
Equation: EIF4E + Mature intronless derived mRNA:TAP:Aly/Ref complex -> ALYREF + Mature Intronless Transcript Derived mRNA:eIF4E Complex + NXF1
Location: cytosol
Activators (+): Nuclear Pore Complex (NPC) [nuclear envelope]
Where:
  Mature Intronless Transcript Derived mRNA:eIF4E Complex = complex of Mature intronless derived mRNA, EIF4E
Evidence (PubMed): 23582887, 19494120, 20630994, 17317185

Genes (39): Aaas, Alyref, Cpsf1, Cpsf2, Cpsf3, Cpsf4, Eif4e, Fip1l1, Ncbp1, Ncbp2, Ndc1, Nup107, Nup133, Nup153, Nup155, Nup160, Nup188, Nup205, Nup210, Nup214, Nup35, Nup37, Nup42, Nup43, Nup50, Nup54, Nup58, Nup62, Nup85, Nup88, Nup93, Nup98, Nxf1, Pom121, Rae1, Ranbp2, Sec13, Sympk, Tpr